Organism: Dianthus caryophyllus
Source: CarnationCyc enzyme list, placed on PMN pathways by enzyme name (computationally predicted pathway/genome database)

Reaction steps:
1. H+ + phosphocholine + CTP => CDP-choline + diphosphate (EC 2.7.7.15)
   enzyme: CTP:phosphocholine cytidylyltransferase, encoded by DCA37992, DCA8643, DCA53804, DCA23362, DCA15527
2. a 1,2-diacyl-sn-glycerol + CDP-choline => a phosphatidylcholine + CMP + H+ (EC 2.7.8.2)
   enzyme: diacylglycerol cholinephosphotransferase, encoded by DCA11098, DCA31550, DCA4076, DCA48399
3. a phosphatidylcholine + H2O => a phosphatidate + choline + H+ (EC 3.1.4.4)
   enzyme: phosphatidylcholine cholineesterase, encoded by DCA60033, DCA54596, DCA44805, DCA21338, DCA30730, DCA6958, DCA10654, DCA10813, DCA75, DCA31378, DCA46576, DCA4072, DCA9576, DCA32537, DCA54002, DCA54003, DCA47713, DCA57851, DCA58338, DCA42592

Genes (29): DCA37992, DCA8643, DCA53804, DCA23362, DCA15527, DCA11098, DCA31550, DCA4076, DCA48399, DCA60033, DCA54596, DCA44805, DCA21338, DCA30730, DCA6958, DCA10654, DCA10813, DCA75, DCA31378, DCA46576, DCA4072, DCA9576, DCA32537, DCA54002, DCA54003, DCA47713, DCA57851, DCA58338, DCA42592

This is the pathway choline biosynthesis III

Identifier: PWY-3561
Pathway class: Choline Biosynthesis
Part of: superpathway of choline biosynthesis
Evidence in the reference record: computational

Summary (from the reference record of this pathway):
General information: Choline is a fundamental metabolite in plants because of its contribution to the synthesis of the membrane phospholipid phosphatidylcholine, which accounts for 40 to 60% of lipids in non-plastid plant membranes [PMID 12215503]. Choline is also a precursor for the formation of glycine betaine (glycine betaine biosynthesis III (plants)) in certain plants such as spinach, where this osmoprotectant is accumulated and confers also tolerance to salinity, drought, and other environmental stresses. In addition choline has been recognized as an essential nutrient for humans [PMID 11481443]. The choline biosynthetic pathway enables plants to decouple choline synthesis from lipid metabolism (Kennedy pathway - diacylglycerol and triacylglycerol biosynthesis) and provides them with the metabolic flexibility to adapt to environmental conditions where large and variable amounts of choline are beneficial for survival [PMID 11461929]. Pathway information: The first step in choline biosynthesis is the direct decarboxylation of serine to ethanolamine [PMID 11461929], which is catalyzed by a serine decarboxylase unique to plants [PMID 14634155]. Ethanolamine is widely recognized as the entrance compound to choline biosynthesis. The pathway variant displayed (nucleotide pathway) represents the biosynthetic route as found in diverse plant families. The synthesis of choline from ethanolamine may take place at three parallel pathways, where three consecutive N-methylation steps are carried out either on free-bases, phospho-bases [PMID 10799484], phosphatidyl-bases [PMID 11481443] or a mixture of the latter. The synthesis of intermediates on both the phospho-base and phosphatidyl-base level includes the nucleotide pathway via CDP-phosphoaminoalcohol and the methylation pathway. However, it has been pointed out that the synthesis of phosphatidylethanolamine and phosphatidylcholine is characterized by a high degree of interaction and furcation on the various levels of arising intermediates. Consequently, it has been assumed that the reactions embedded in the nucleotide and methylation pathways may be two characteristics of one overall phosphoaminoalcohol pathway for the formation of phosphatidylcholine in plants. The release of choline from the different pathway levels is also species-specific. Phosphocholine can either be directly dephosphorylated to release choline as observed in spinach [PMID 12232019] or incorporated into phosphatidylcholine with the subsequent release of choline, as in tobacco [PMID 10806254]. The latter reaction has been shown to be specifically catalyzed by phospholipase D (phospholipases) in castor bean [PMID 8051126]. Although a well-defined physiological role of phospholipase D (PLD) still await further research, progress has been made to assign some members of the heterogeneous family of PLD's to distinct cellular functions. The remaining enzymes involved in this pathway, phosphoaminoalcohol cytidylyltransferase and CDP-aminoalcohol phosphotransferase, cover a broader spectrum of substrates. This may be beneficial to process the heterogeneous mixture of possible substrates but it also indicates that the pathway flux is probably controlled more upstream.
